Organism: Steinernema glaseri. Proteins placed by automatic annotation (unreviewed entries).

Sub-pathway: (S)-malate from isocitrate
Step 2 of 2: malate synthase (EC 2.3.3.9). Genes: A0A1I7Y0U6
  glyoxylate + acetyl-CoA + H2O = (S)-malate + CoA + H(+) [RHEA:18181]

Pathway: glyoxylate cycle (carbohydrate metabolism) in Steinernema glaseri.
